Organism: Salegentibacter echinorum. Proteins placed by automatic annotation (unreviewed entries).

Sub-pathway: glycine from L-threonine
Step 2 of 2: glycine C-acetyltransferase (EC 2.3.1.29). Genes: kbl (SAMN05444483_10828, A0A1M5IKV0)
  glycine + acetyl-CoA = (2S)-2-amino-3-oxobutanoate + CoA [RHEA:20736]

Pathway: L-threonine degradation via oxydo-reductase pathway (amino-acid degradation) in Salegentibacter echinorum.
